Organism: Micromonas commoda
Source: MapMan bin assignment (PLAZA 5.0)

Genes assigned to this bin (1):
- MCO09G650

MapMan bin: Photosynthesis > CAM/C4 photosynthesis > NAD-dependent malate dehydrogenase
Identifier: 1.4.2
Parent bin: Photosynthesis > CAM/C4 photosynthesis
